Lipoprotein biosynthesis (N-acyl transfer) in Chamaesiphon minutus PCC 6605

Class: Protein modification. Proteins placed by automatic annotation (unreviewed entries).

Member: apolipoprotein N-acyltransferase (EC 2.3.1.269). Genes: lnt (Cha6605_1720, K9UDF5), lnt (Cha6605_2429, K9UED8)
  N-terminal S-1,2-diacyl-sn-glyceryl-L-cysteinyl-[lipoprotein] + a glycerophospholipid = N-acyl-S-1,2-diacyl-sn-glyceryl-L-cysteinyl-[lipoprotein] + a 2-acyl-sn-glycero-3-phospholipid + H(+) [RHEA:48228]
